ecModel (Yeast-Species-GEMs, ec_Kluyveromyces_lactis_GEM): Biosynthesis of secondary metabolites (part 3 of 6)
Organism: Kluyveromyces lactis
891 reactions and 261 genes.

362. PA phosphatase (1-16:1, 2-16:1), ER membrane, EC 3.1.3.4
   H2O + phosphatidate (1-16:1, 2-16:1) -> phosphate + diglyceride (1-16:1, 2-16:1)  (endoplasmic reticulum membrane)
   Genes: PAH1 [Q6CRD9_KLULA]

363. DAG kinase (1-16:1, 2-16:1), ER membrane, EC 2.7.1.174
   diglyceride (1-16:1, 2-16:1) + CTP -> H+ + phosphatidate (1-16:1, 2-16:1) + CDP  (endoplasmic reticulum membrane)
   Genes: DGK1 [Q6CKR7_KLULA]

364. CDP-diacylglycerol synthase (1-16:1, 2-16:1), ER membrane (No1)
   H+ [endoplasmic reticulum membrane] + phosphatidate (1-16:1, 2-16:1) [endoplasmic reticulum membrane] + CTP [endoplasmic reticulum membrane] + 3.1141e-05 prot_Q6CIR2 [cytoplasm] -> diphosphate [endoplasmic reticulum membrane] + CDP-diacylglycerol (1-16:1, 2-16:1) [endoplasmic reticulum membrane]
   Genes: CDS1 [Q6CIR2_KLULA]

365. PS synthase (1-16:1, 2-16:1), ER membrane (No1)
   CDP-diacylglycerol (1-16:1, 2-16:1) [endoplasmic reticulum membrane] + L-serine [endoplasmic reticulum membrane] + 8.547e-07 prot_Q6CKK6 [cytoplasm] -> H+ [endoplasmic reticulum membrane] + CMP [endoplasmic reticulum membrane] + phosphatidyl-L-serine (1-16:1, 2-16:1) [endoplasmic reticulum membrane]
   Genes: CHO1 [Q6CKK6_KLULA]

366. CDP-diacylglycerol synthase (1-16:1, 2-16:1), ER membrane (reversible) (No1)
   diphosphate [endoplasmic reticulum membrane] + CDP-diacylglycerol (1-16:1, 2-16:1) [endoplasmic reticulum membrane] + 3.1141e-05 prot_Q6CIR2 [cytoplasm] -> H+ [endoplasmic reticulum membrane] + phosphatidate (1-16:1, 2-16:1) [endoplasmic reticulum membrane] + CTP [endoplasmic reticulum membrane]
   Genes: CDS1 [Q6CIR2_KLULA]

367. DAG kinase (1-16:0, 2-16:1), ER membrane, EC 2.7.1.174
   diglyceride (1-16:0, 2-16:1) + CTP -> H+ + phosphatidate (1-16:0, 2-16:1) + CDP  (endoplasmic reticulum membrane)
   Genes: DGK1 [Q6CKR7_KLULA]

368. PA phosphatase (1-16:0, 2-16:1), ER membrane, EC 3.1.3.4
   H2O + phosphatidate (1-16:0, 2-16:1) -> phosphate + diglyceride (1-16:0, 2-16:1)  (endoplasmic reticulum membrane)
   Genes: PAH1 [Q6CRD9_KLULA]

369. ethanolaminephosphotransferase (1-16:0, 2-16:1), ER membrane, EC 2.7.8.1, 2.7.8.2
   diglyceride (1-16:0, 2-16:1) + CDP-ethanolamine -> H+ + CMP + phosphatidylethanolamine (1-16:0, 2-16:1)  (endoplasmic reticulum membrane)
   Genes: EPT1 [YHR123W]

370. PE methyltransferase (1-16:0, 2-16:1), ER membrane (arm)
   phosphatidylethanolamine (1-16:0, 2-16:1) + S-adenosyl-L-methionine -> pmet_r_2488  (endoplasmic reticulum membrane)
   Genes: CHO2 [CHO2_KLULA] or OPI3 [Q6CV75_KLULA]

371. PE methyltransferase (1-16:0, 2-16:1), ER membrane (No1)
   pmet_r_2488 [endoplasmic reticulum membrane] + 9.7012e-06 prot_Q6CJI9 [cytoplasm] -> H+ [endoplasmic reticulum membrane] + S-adenosyl-L-homocysteine [endoplasmic reticulum membrane] + phosphatidyl-N-methylethanolamine (1-16:0, 2-16:1) [endoplasmic reticulum membrane]
   Genes: CHO2 [CHO2_KLULA]

372. phosphatidyl-N-methylethanolamine methyltransferase (1-16:0, 2-16:1), ER membrane (No1)
   S-adenosyl-L-methionine [endoplasmic reticulum membrane] + phosphatidyl-N-methylethanolamine (1-16:0, 2-16:1) [endoplasmic reticulum membrane] + 3.9683e-05 prot_Q6CV75 [cytoplasm] -> H+ [endoplasmic reticulum membrane] + S-adenosyl-L-homocysteine [endoplasmic reticulum membrane] + phosphatidyl-N,N-dimethylethanolamine (1-16:0, 2-16:1) [endoplasmic reticulum membrane]
   Genes: OPI3 [Q6CV75_KLULA]

373. phosphatidyl-N,N-dimethylethanolamine methyltransferase (1-16:0, 2-16:1), ER membrane (No1)
   S-adenosyl-L-methionine [endoplasmic reticulum membrane] + phosphatidyl-N,N-dimethylethanolamine (1-16:0, 2-16:1) [endoplasmic reticulum membrane] + 3.9683e-05 prot_Q6CV75 [cytoplasm] -> H+ [endoplasmic reticulum membrane] + S-adenosyl-L-homocysteine [endoplasmic reticulum membrane] + phosphatidylcholine (1-16:0, 2-16:1) [endoplasmic reticulum membrane]
   Genes: OPI3 [Q6CV75_KLULA]

374. PE methyltransferase (1-16:0, 2-16:1), ER membrane (No2)
   pmet_r_2488 [endoplasmic reticulum membrane] + 3.9683e-05 prot_Q6CV75 [cytoplasm] -> H+ [endoplasmic reticulum membrane] + S-adenosyl-L-homocysteine [endoplasmic reticulum membrane] + phosphatidyl-N-methylethanolamine (1-16:0, 2-16:1) [endoplasmic reticulum membrane]
   Genes: OPI3 [Q6CV75_KLULA]

375. cholinephosphotransferase (1-16:0, 2-16:1), ER membrane, EC 2.7.8.1, 2.7.8.2
   diglyceride (1-16:0, 2-16:1) + CDP-choline -> H+ + CMP + phosphatidylcholine (1-16:0, 2-16:1)  (endoplasmic reticulum membrane)
   Genes: EPT1 [YHR123W] or CPT1 [Q6CIS5_KLULA]

376. CDP-diacylglycerol synthase (1-16:0, 2-16:1), ER membrane (No1)
   H+ [endoplasmic reticulum membrane] + phosphatidate (1-16:0, 2-16:1) [endoplasmic reticulum membrane] + CTP [endoplasmic reticulum membrane] + 3.1141e-05 prot_Q6CIR2 [cytoplasm] -> diphosphate [endoplasmic reticulum membrane] + CDP-diacylglycerol (1-16:0, 2-16:1) [endoplasmic reticulum membrane]
   Genes: CDS1 [Q6CIR2_KLULA]

377. PS synthase (1-16:0, 2-16:1), ER membrane (No1)
   CDP-diacylglycerol (1-16:0, 2-16:1) [endoplasmic reticulum membrane] + L-serine [endoplasmic reticulum membrane] + 8.547e-07 prot_Q6CKK6 [cytoplasm] -> H+ [endoplasmic reticulum membrane] + CMP [endoplasmic reticulum membrane] + phosphatidyl-L-serine (1-16:0, 2-16:1) [endoplasmic reticulum membrane]
   Genes: CHO1 [Q6CKK6_KLULA]

378. CDP-diacylglycerol synthase (1-16:0, 2-16:1), ER membrane (reversible) (No1)
   diphosphate [endoplasmic reticulum membrane] + CDP-diacylglycerol (1-16:0, 2-16:1) [endoplasmic reticulum membrane] + 3.1141e-05 prot_Q6CIR2 [cytoplasm] -> H+ [endoplasmic reticulum membrane] + phosphatidate (1-16:0, 2-16:1) [endoplasmic reticulum membrane] + CTP [endoplasmic reticulum membrane]
   Genes: CDS1 [Q6CIR2_KLULA]

379. DAG kinase (1-18:0, 2-16:1), ER membrane, EC 2.7.1.174
   diglyceride (1-18:0, 2-16:1) + CTP -> H+ + phosphatidate (1-18:0, 2-16:1) + CDP  (endoplasmic reticulum membrane)
   Genes: DGK1 [Q6CKR7_KLULA]

380. PA phosphatase (1-18:0, 2-16:1), ER membrane, EC 3.1.3.4
   H2O + phosphatidate (1-18:0, 2-16:1) -> phosphate + diglyceride (1-18:0, 2-16:1)  (endoplasmic reticulum membrane)
   Genes: PAH1 [Q6CRD9_KLULA]

381. ethanolaminephosphotransferase (1-18:0, 2-16:1), ER membrane, EC 2.7.8.1, 2.7.8.2
   diglyceride (1-18:0, 2-16:1) + CDP-ethanolamine -> H+ + CMP + phosphatidylethanolamine (1-18:0, 2-16:1)  (endoplasmic reticulum membrane)
   Genes: EPT1 [YHR123W]

382. PE methyltransferase (1-18:0, 2-16:1), ER membrane (arm)
   S-adenosyl-L-methionine + phosphatidylethanolamine (1-18:0, 2-16:1) -> pmet_r_2490  (endoplasmic reticulum membrane)
   Genes: CHO2 [CHO2_KLULA] or OPI3 [Q6CV75_KLULA]

383. PE methyltransferase (1-18:0, 2-16:1), ER membrane (No1)
   9.7012e-06 prot_Q6CJI9 [cytoplasm] + pmet_r_2490 [endoplasmic reticulum membrane] -> H+ [endoplasmic reticulum membrane] + S-adenosyl-L-homocysteine [endoplasmic reticulum membrane] + phosphatidyl-N-methylethanolamine (1-18:0, 2-16:1) [endoplasmic reticulum membrane]
   Genes: CHO2 [CHO2_KLULA]

384. phosphatidyl-N-methylethanolamine methyltransferase (1-18:0, 2-16:1), ER membrane (No1)
   S-adenosyl-L-methionine [endoplasmic reticulum membrane] + phosphatidyl-N-methylethanolamine (1-18:0, 2-16:1) [endoplasmic reticulum membrane] + 3.9683e-05 prot_Q6CV75 [cytoplasm] -> H+ [endoplasmic reticulum membrane] + S-adenosyl-L-homocysteine [endoplasmic reticulum membrane] + phosphatidyl-N,N-dimethylethanolamine (1-18:0, 2-16:1) [endoplasmic reticulum membrane]
   Genes: OPI3 [Q6CV75_KLULA]

385. phosphatidyl-N,N-dimethylethanolamine methyltransferase (1-18:0, 2-16:1), ER membrane (No1)
   S-adenosyl-L-methionine [endoplasmic reticulum membrane] + phosphatidyl-N,N-dimethylethanolamine (1-18:0, 2-16:1) [endoplasmic reticulum membrane] + 3.9683e-05 prot_Q6CV75 [cytoplasm] -> H+ [endoplasmic reticulum membrane] + S-adenosyl-L-homocysteine [endoplasmic reticulum membrane] + phosphatidylcholine (1-18:0, 2-16:1) [endoplasmic reticulum membrane]
   Genes: OPI3 [Q6CV75_KLULA]

386. PE methyltransferase (1-18:0, 2-16:1), ER membrane (No2)
   3.9683e-05 prot_Q6CV75 [cytoplasm] + pmet_r_2490 [endoplasmic reticulum membrane] -> H+ [endoplasmic reticulum membrane] + S-adenosyl-L-homocysteine [endoplasmic reticulum membrane] + phosphatidyl-N-methylethanolamine (1-18:0, 2-16:1) [endoplasmic reticulum membrane]
   Genes: OPI3 [Q6CV75_KLULA]

387. cholinephosphotransferase (1-18:0, 2-16:1), ER membrane, EC 2.7.8.1, 2.7.8.2
   diglyceride (1-18:0, 2-16:1) + CDP-choline -> H+ + CMP + phosphatidylcholine (1-18:0, 2-16:1)  (endoplasmic reticulum membrane)
   Genes: EPT1 [YHR123W] or CPT1 [Q6CIS5_KLULA]

388. CDP-diacylglycerol synthase (1-18:0, 2-16:1), ER membrane (No1)
   H+ [endoplasmic reticulum membrane] + phosphatidate (1-18:0, 2-16:1) [endoplasmic reticulum membrane] + CTP [endoplasmic reticulum membrane] + 3.1141e-05 prot_Q6CIR2 [cytoplasm] -> diphosphate [endoplasmic reticulum membrane] + CDP-diacylglycerol (1-18:0, 2-16:1) [endoplasmic reticulum membrane]
   Genes: CDS1 [Q6CIR2_KLULA]

389. PS synthase (1-18:0, 2-16:1), ER membrane (No1)
   CDP-diacylglycerol (1-18:0, 2-16:1) [endoplasmic reticulum membrane] + L-serine [endoplasmic reticulum membrane] + 8.547e-07 prot_Q6CKK6 [cytoplasm] -> H+ [endoplasmic reticulum membrane] + CMP [endoplasmic reticulum membrane] + phosphatidyl-L-serine (1-18:0, 2-16:1) [endoplasmic reticulum membrane]
   Genes: CHO1 [Q6CKK6_KLULA]

390. CDP-diacylglycerol synthase (1-18:0, 2-16:1), ER membrane (reversible) (No1)
   diphosphate [endoplasmic reticulum membrane] + CDP-diacylglycerol (1-18:0, 2-16:1) [endoplasmic reticulum membrane] + 3.1141e-05 prot_Q6CIR2 [cytoplasm] -> H+ [endoplasmic reticulum membrane] + phosphatidate (1-18:0, 2-16:1) [endoplasmic reticulum membrane] + CTP [endoplasmic reticulum membrane]
   Genes: CDS1 [Q6CIR2_KLULA]

391. DAG kinase (1-18:1, 2-16:1), ER membrane, EC 2.7.1.174
   diglyceride (1-18:1, 2-16:1) + CTP -> H+ + phosphatidate (1-18:1, 2-16:1) + CDP  (endoplasmic reticulum membrane)
   Genes: DGK1 [Q6CKR7_KLULA]

392. PA phosphatase (1-18:1, 2-16:1), ER membrane, EC 3.1.3.4
   H2O + phosphatidate (1-18:1, 2-16:1) -> phosphate + diglyceride (1-18:1, 2-16:1)  (endoplasmic reticulum membrane)
   Genes: PAH1 [Q6CRD9_KLULA]

393. ethanolaminephosphotransferase (1-18:1, 2-16:1), ER membrane, EC 2.7.8.1, 2.7.8.2
   diglyceride (1-18:1, 2-16:1) + CDP-ethanolamine -> H+ + CMP + phosphatidylethanolamine (1-18:1, 2-16:1)  (endoplasmic reticulum membrane)
   Genes: EPT1 [YHR123W]

394. PE methyltransferase (1-18:1, 2-16:1), ER membrane (arm)
   S-adenosyl-L-methionine + phosphatidylethanolamine (1-18:1, 2-16:1) -> pmet_r_2491  (endoplasmic reticulum membrane)
   Genes: CHO2 [CHO2_KLULA] or OPI3 [Q6CV75_KLULA]

395. PE methyltransferase (1-18:1, 2-16:1), ER membrane (No1)
   9.7012e-06 prot_Q6CJI9 [cytoplasm] + pmet_r_2491 [endoplasmic reticulum membrane] -> H+ [endoplasmic reticulum membrane] + S-adenosyl-L-homocysteine [endoplasmic reticulum membrane] + phosphatidyl-N-methylethanolamine (1-18:1, 2-16:1) [endoplasmic reticulum membrane]
   Genes: CHO2 [CHO2_KLULA]

396. phosphatidyl-N-methylethanolamine methyltransferase (1-18:1, 2-16:1), ER membrane (No1)
   S-adenosyl-L-methionine [endoplasmic reticulum membrane] + phosphatidyl-N-methylethanolamine (1-18:1, 2-16:1) [endoplasmic reticulum membrane] + 3.9683e-05 prot_Q6CV75 [cytoplasm] -> H+ [endoplasmic reticulum membrane] + S-adenosyl-L-homocysteine [endoplasmic reticulum membrane] + phosphatidyl-N,N-dimethylethanolamine (1-18:1, 2-16:1) [endoplasmic reticulum membrane]
   Genes: OPI3 [Q6CV75_KLULA]

397. phosphatidyl-N,N-dimethylethanolamine methyltransferase (1-18:1, 2-16:1), ER membrane (No1)
   S-adenosyl-L-methionine [endoplasmic reticulum membrane] + phosphatidyl-N,N-dimethylethanolamine (1-18:1, 2-16:1) [endoplasmic reticulum membrane] + 3.9683e-05 prot_Q6CV75 [cytoplasm] -> H+ [endoplasmic reticulum membrane] + S-adenosyl-L-homocysteine [endoplasmic reticulum membrane] + phosphatidylcholine (1-18:1, 2-16:1) [endoplasmic reticulum membrane]
   Genes: OPI3 [Q6CV75_KLULA]

398. PE methyltransferase (1-18:1, 2-16:1), ER membrane (No2)
   3.9683e-05 prot_Q6CV75 [cytoplasm] + pmet_r_2491 [endoplasmic reticulum membrane] -> H+ [endoplasmic reticulum membrane] + S-adenosyl-L-homocysteine [endoplasmic reticulum membrane] + phosphatidyl-N-methylethanolamine (1-18:1, 2-16:1) [endoplasmic reticulum membrane]
   Genes: OPI3 [Q6CV75_KLULA]

399. cholinephosphotransferase (1-18:1, 2-16:1), ER membrane, EC 2.7.8.1, 2.7.8.2
   diglyceride (1-18:1, 2-16:1) + CDP-choline -> H+ + CMP + phosphatidylcholine (1-18:1, 2-16:1)  (endoplasmic reticulum membrane)
   Genes: EPT1 [YHR123W] or CPT1 [Q6CIS5_KLULA]

400. CDP-diacylglycerol synthase (1-18:1, 2-16:1), ER membrane (No1)
   H+ [endoplasmic reticulum membrane] + phosphatidate (1-18:1, 2-16:1) [endoplasmic reticulum membrane] + CTP [endoplasmic reticulum membrane] + 3.1141e-05 prot_Q6CIR2 [cytoplasm] -> diphosphate [endoplasmic reticulum membrane] + CDP-diacylglycerol (1-18:1, 2-16:1) [endoplasmic reticulum membrane]
   Genes: CDS1 [Q6CIR2_KLULA]

401. PS synthase (1-18:1, 2-16:1), ER membrane (No1)
   CDP-diacylglycerol (1-18:1, 2-16:1) [endoplasmic reticulum membrane] + L-serine [endoplasmic reticulum membrane] + 8.547e-07 prot_Q6CKK6 [cytoplasm] -> H+ [endoplasmic reticulum membrane] + CMP [endoplasmic reticulum membrane] + phosphatidyl-L-serine (1-18:1, 2-16:1) [endoplasmic reticulum membrane]
   Genes: CHO1 [Q6CKK6_KLULA]

402. CDP-diacylglycerol synthase (1-18:1, 2-16:1), ER membrane (reversible) (No1)
   diphosphate [endoplasmic reticulum membrane] + CDP-diacylglycerol (1-18:1, 2-16:1) [endoplasmic reticulum membrane] + 3.1141e-05 prot_Q6CIR2 [cytoplasm] -> H+ [endoplasmic reticulum membrane] + phosphatidate (1-18:1, 2-16:1) [endoplasmic reticulum membrane] + CTP [endoplasmic reticulum membrane]
   Genes: CDS1 [Q6CIR2_KLULA]

403. DAG kinase (1-16:0, 2-18:1), ER membrane, EC 2.7.1.174
   diglyceride (1-16:0, 2-18:1) + CTP -> H+ + phosphatidate (1-16:0, 2-18:1) + CDP  (endoplasmic reticulum membrane)
   Genes: DGK1 [Q6CKR7_KLULA]

404. PA phosphatase (1-16:0, 2-18:1), ER membrane, EC 3.1.3.4
   H2O + phosphatidate (1-16:0, 2-18:1) -> phosphate + diglyceride (1-16:0, 2-18:1)  (endoplasmic reticulum membrane)
   Genes: PAH1 [Q6CRD9_KLULA]

405. ethanolaminephosphotransferase (1-16:0, 2-18:1), ER membrane, EC 2.7.8.1, 2.7.8.2
   diglyceride (1-16:0, 2-18:1) + CDP-ethanolamine -> H+ + CMP + phosphatidylethanolamine (1-16:0, 2-18:1)  (endoplasmic reticulum membrane)
   Genes: EPT1 [YHR123W]

406. PE methyltransferase (1-16:0, 2-18:1), ER membrane (arm)
   S-adenosyl-L-methionine + phosphatidylethanolamine (1-16:0, 2-18:1) -> pmet_r_2492  (endoplasmic reticulum membrane)
   Genes: CHO2 [CHO2_KLULA] or OPI3 [Q6CV75_KLULA]

407. PE methyltransferase (1-16:0, 2-18:1), ER membrane (No1)
   9.7012e-06 prot_Q6CJI9 [cytoplasm] + pmet_r_2492 [endoplasmic reticulum membrane] -> H+ [endoplasmic reticulum membrane] + S-adenosyl-L-homocysteine [endoplasmic reticulum membrane] + phosphatidyl-N-methylethanolamine (1-16:0, 2-18:1) [endoplasmic reticulum membrane]
   Genes: CHO2 [CHO2_KLULA]

408. phosphatidyl-N-methylethanolamine methyltransferase (1-16:0, 2-18:1), ER membrane (No1)
   S-adenosyl-L-methionine [endoplasmic reticulum membrane] + phosphatidyl-N-methylethanolamine (1-16:0, 2-18:1) [endoplasmic reticulum membrane] + 3.9683e-05 prot_Q6CV75 [cytoplasm] -> H+ [endoplasmic reticulum membrane] + S-adenosyl-L-homocysteine [endoplasmic reticulum membrane] + phosphatidyl-N,N-dimethylethanolamine (1-16:0, 2-18:1) [endoplasmic reticulum membrane]
   Genes: OPI3 [Q6CV75_KLULA]

409. phosphatidyl-N,N-dimethylethanolamine methyltransferase (1-16:0, 2-18:1), ER membrane (No1)
   S-adenosyl-L-methionine [endoplasmic reticulum membrane] + phosphatidyl-N,N-dimethylethanolamine (1-16:0, 2-18:1) [endoplasmic reticulum membrane] + 3.9683e-05 prot_Q6CV75 [cytoplasm] -> H+ [endoplasmic reticulum membrane] + S-adenosyl-L-homocysteine [endoplasmic reticulum membrane] + phosphatidylcholine (1-16:0, 2-18:1) [endoplasmic reticulum membrane]
   Genes: OPI3 [Q6CV75_KLULA]

410. PE methyltransferase (1-16:0, 2-18:1), ER membrane (No2)
   3.9683e-05 prot_Q6CV75 [cytoplasm] + pmet_r_2492 [endoplasmic reticulum membrane] -> H+ [endoplasmic reticulum membrane] + S-adenosyl-L-homocysteine [endoplasmic reticulum membrane] + phosphatidyl-N-methylethanolamine (1-16:0, 2-18:1) [endoplasmic reticulum membrane]
   Genes: OPI3 [Q6CV75_KLULA]

411. cholinephosphotransferase (1-16:0, 2-18:1), ER membrane, EC 2.7.8.1, 2.7.8.2
   diglyceride (1-16:0, 2-18:1) + CDP-choline -> H+ + CMP + phosphatidylcholine (1-16:0, 2-18:1)  (endoplasmic reticulum membrane)
   Genes: EPT1 [YHR123W] or CPT1 [Q6CIS5_KLULA]

412. CDP-diacylglycerol synthase (1-16:0, 2-18:1), ER membrane (No1)
   H+ [endoplasmic reticulum membrane] + phosphatidate (1-16:0, 2-18:1) [endoplasmic reticulum membrane] + CTP [endoplasmic reticulum membrane] + 3.1141e-05 prot_Q6CIR2 [cytoplasm] -> diphosphate [endoplasmic reticulum membrane] + CDP-diacylglycerol (1-16:0, 2-18:1) [endoplasmic reticulum membrane]
   Genes: CDS1 [Q6CIR2_KLULA]

413. PS synthase (1-16:0, 2-18:1), ER membrane (No1)
   CDP-diacylglycerol (1-16:0, 2-18:1) [endoplasmic reticulum membrane] + L-serine [endoplasmic reticulum membrane] + 8.547e-07 prot_Q6CKK6 [cytoplasm] -> H+ [endoplasmic reticulum membrane] + CMP [endoplasmic reticulum membrane] + phosphatidyl-L-serine (1-16:0, 2-18:1) [endoplasmic reticulum membrane]
   Genes: CHO1 [Q6CKK6_KLULA]

414. CDP-diacylglycerol synthase (1-16:0, 2-18:1), ER membrane (reversible) (No1)
   diphosphate [endoplasmic reticulum membrane] + CDP-diacylglycerol (1-16:0, 2-18:1) [endoplasmic reticulum membrane] + 3.1141e-05 prot_Q6CIR2 [cytoplasm] -> H+ [endoplasmic reticulum membrane] + phosphatidate (1-16:0, 2-18:1) [endoplasmic reticulum membrane] + CTP [endoplasmic reticulum membrane]
   Genes: CDS1 [Q6CIR2_KLULA]

415. DAG kinase (1-16:1, 2-18:1), ER membrane, EC 2.7.1.174
   diglyceride (1-16:1, 2-18:1) + CTP -> H+ + phosphatidate (1-16:1, 2-18:1) + CDP  (endoplasmic reticulum membrane)
   Genes: DGK1 [Q6CKR7_KLULA]

416. PA phosphatase (1-16:1, 2-18:1), ER membrane, EC 3.1.3.4
   H2O + phosphatidate (1-16:1, 2-18:1) -> phosphate + diglyceride (1-16:1, 2-18:1)  (endoplasmic reticulum membrane)
   Genes: PAH1 [Q6CRD9_KLULA]

417. ethanolaminephosphotransferase (1-16:1, 2-18:1), ER membrane, EC 2.7.8.1, 2.7.8.2
   diglyceride (1-16:1, 2-18:1) + CDP-ethanolamine -> H+ + CMP + phosphatidylethanolamine (1-16:1, 2-18:1)  (endoplasmic reticulum membrane)
   Genes: EPT1 [YHR123W]

418. PE methyltransferase (1-16:1, 2-18:1), ER membrane (arm)
   S-adenosyl-L-methionine + phosphatidylethanolamine (1-16:1, 2-18:1) -> pmet_r_2493  (endoplasmic reticulum membrane)
   Genes: CHO2 [CHO2_KLULA] or OPI3 [Q6CV75_KLULA]

419. PE methyltransferase (1-16:1, 2-18:1), ER membrane (No1)
   9.7012e-06 prot_Q6CJI9 [cytoplasm] + pmet_r_2493 [endoplasmic reticulum membrane] -> H+ [endoplasmic reticulum membrane] + S-adenosyl-L-homocysteine [endoplasmic reticulum membrane] + phosphatidyl-N-methylethanolamine (1-16:1, 2-18:1) [endoplasmic reticulum membrane]
   Genes: CHO2 [CHO2_KLULA]

420. phosphatidyl-N-methylethanolamine methyltransferase (1-16:1, 2-18:1), ER membrane (No1)
   S-adenosyl-L-methionine [endoplasmic reticulum membrane] + phosphatidyl-N-methylethanolamine (1-16:1, 2-18:1) [endoplasmic reticulum membrane] + 3.9683e-05 prot_Q6CV75 [cytoplasm] -> H+ [endoplasmic reticulum membrane] + S-adenosyl-L-homocysteine [endoplasmic reticulum membrane] + phosphatidyl-N,N-dimethylethanolamine (1-16:1, 2-18:1) [endoplasmic reticulum membrane]
   Genes: OPI3 [Q6CV75_KLULA]

421. phosphatidyl-N,N-dimethylethanolamine methyltransferase (1-16:1, 2-18:1), ER membrane (No1)
   S-adenosyl-L-methionine [endoplasmic reticulum membrane] + phosphatidyl-N,N-dimethylethanolamine (1-16:1, 2-18:1) [endoplasmic reticulum membrane] + 3.9683e-05 prot_Q6CV75 [cytoplasm] -> H+ [endoplasmic reticulum membrane] + S-adenosyl-L-homocysteine [endoplasmic reticulum membrane] + phosphatidylcholine (1-16:1, 2-18:1) [endoplasmic reticulum membrane]
   Genes: OPI3 [Q6CV75_KLULA]

422. PE methyltransferase (1-16:1, 2-18:1), ER membrane (No2)
   3.9683e-05 prot_Q6CV75 [cytoplasm] + pmet_r_2493 [endoplasmic reticulum membrane] -> H+ [endoplasmic reticulum membrane] + S-adenosyl-L-homocysteine [endoplasmic reticulum membrane] + phosphatidyl-N-methylethanolamine (1-16:1, 2-18:1) [endoplasmic reticulum membrane]
   Genes: OPI3 [Q6CV75_KLULA]

423. cholinephosphotransferase (1-16:1, 2-18:1), ER membrane, EC 2.7.8.1, 2.7.8.2
   diglyceride (1-16:1, 2-18:1) + CDP-choline -> H+ + CMP + phosphatidylcholine (1-16:1, 2-18:1)  (endoplasmic reticulum membrane)
   Genes: EPT1 [YHR123W] or CPT1 [Q6CIS5_KLULA]

424. CDP-diacylglycerol synthase (1-16:1, 2-18:1), ER membrane (No1)
   H+ [endoplasmic reticulum membrane] + phosphatidate (1-16:1, 2-18:1) [endoplasmic reticulum membrane] + CTP [endoplasmic reticulum membrane] + 3.1141e-05 prot_Q6CIR2 [cytoplasm] -> diphosphate [endoplasmic reticulum membrane] + CDP-diacylglycerol (1-16:1, 2-18:1) [endoplasmic reticulum membrane]
   Genes: CDS1 [Q6CIR2_KLULA]

425. PS synthase (1-16:1, 2-18:1), ER membrane (No1)
   CDP-diacylglycerol (1-16:1, 2-18:1) [endoplasmic reticulum membrane] + L-serine [endoplasmic reticulum membrane] + 8.547e-07 prot_Q6CKK6 [cytoplasm] -> H+ [endoplasmic reticulum membrane] + CMP [endoplasmic reticulum membrane] + phosphatidyl-L-serine (1-16:1, 2-18:1) [endoplasmic reticulum membrane]
   Genes: CHO1 [Q6CKK6_KLULA]

426. CDP-diacylglycerol synthase (1-16:1, 2-18:1), ER membrane (reversible) (No1)
   diphosphate [endoplasmic reticulum membrane] + CDP-diacylglycerol (1-16:1, 2-18:1) [endoplasmic reticulum membrane] + 3.1141e-05 prot_Q6CIR2 [cytoplasm] -> H+ [endoplasmic reticulum membrane] + phosphatidate (1-16:1, 2-18:1) [endoplasmic reticulum membrane] + CTP [endoplasmic reticulum membrane]
   Genes: CDS1 [Q6CIR2_KLULA]

427. DAG kinase (1-18:0, 2-18:1), ER membrane, EC 2.7.1.174
   diglyceride (1-18:0, 2-18:1) + CTP -> H+ + phosphatidate (1-18:0, 2-18:1) + CDP  (endoplasmic reticulum membrane)
   Genes: DGK1 [Q6CKR7_KLULA]

428. PA phosphatase (1-18:0, 2-18:1), ER membrane, EC 3.1.3.4
   H2O + phosphatidate (1-18:0, 2-18:1) -> phosphate + diglyceride (1-18:0, 2-18:1)  (endoplasmic reticulum membrane)
   Genes: PAH1 [Q6CRD9_KLULA]

429. ethanolaminephosphotransferase (1-18:0, 2-18:1), ER membrane, EC 2.7.8.1, 2.7.8.2
   diglyceride (1-18:0, 2-18:1) + CDP-ethanolamine -> H+ + CMP + phosphatidylethanolamine (1-18:0, 2-18:1)  (endoplasmic reticulum membrane)
   Genes: EPT1 [YHR123W]

430. PE methyltransferase (1-18:0, 2-18:1), ER membrane (arm)
   S-adenosyl-L-methionine + phosphatidylethanolamine (1-18:0, 2-18:1) -> pmet_r_2494  (endoplasmic reticulum membrane)
   Genes: CHO2 [CHO2_KLULA] or OPI3 [Q6CV75_KLULA]

431. PE methyltransferase (1-18:0, 2-18:1), ER membrane (No1)
   9.7012e-06 prot_Q6CJI9 [cytoplasm] + pmet_r_2494 [endoplasmic reticulum membrane] -> H+ [endoplasmic reticulum membrane] + S-adenosyl-L-homocysteine [endoplasmic reticulum membrane] + phosphatidyl-N-methylethanolamine (1-18:0, 2-18:1) [endoplasmic reticulum membrane]
   Genes: CHO2 [CHO2_KLULA]

432. phosphatidyl-N-methylethanolamine methyltransferase (1-18:0, 2-18:1), ER membrane (No1)
   S-adenosyl-L-methionine [endoplasmic reticulum membrane] + phosphatidyl-N-methylethanolamine (1-18:0, 2-18:1) [endoplasmic reticulum membrane] + 3.9683e-05 prot_Q6CV75 [cytoplasm] -> H+ [endoplasmic reticulum membrane] + S-adenosyl-L-homocysteine [endoplasmic reticulum membrane] + phosphatidyl-N,N-dimethylethanolamine (1-18:0, 2-18:1) [endoplasmic reticulum membrane]
   Genes: OPI3 [Q6CV75_KLULA]

433. phosphatidyl-N,N-dimethylethanolamine methyltransferase (1-18:0, 2-18:1), ER membrane (No1)
   S-adenosyl-L-methionine [endoplasmic reticulum membrane] + phosphatidyl-N,N-dimethylethanolamine (1-18:0, 2-18:1) [endoplasmic reticulum membrane] + 3.9683e-05 prot_Q6CV75 [cytoplasm] -> H+ [endoplasmic reticulum membrane] + S-adenosyl-L-homocysteine [endoplasmic reticulum membrane] + phosphatidylcholine (1-18:0, 2-18:1) [endoplasmic reticulum membrane]
   Genes: OPI3 [Q6CV75_KLULA]

434. PE methyltransferase (1-18:0, 2-18:1), ER membrane (No2)
   3.9683e-05 prot_Q6CV75 [cytoplasm] + pmet_r_2494 [endoplasmic reticulum membrane] -> H+ [endoplasmic reticulum membrane] + S-adenosyl-L-homocysteine [endoplasmic reticulum membrane] + phosphatidyl-N-methylethanolamine (1-18:0, 2-18:1) [endoplasmic reticulum membrane]
   Genes: OPI3 [Q6CV75_KLULA]

435. cholinephosphotransferase (1-18:0, 2-18:1), ER membrane, EC 2.7.8.1, 2.7.8.2
   diglyceride (1-18:0, 2-18:1) + CDP-choline -> H+ + CMP + phosphatidylcholine (1-18:0, 2-18:1)  (endoplasmic reticulum membrane)
   Genes: EPT1 [YHR123W] or CPT1 [Q6CIS5_KLULA]

436. CDP-diacylglycerol synthase (1-18:0, 2-18:1), ER membrane (No1)
   H+ [endoplasmic reticulum membrane] + phosphatidate (1-18:0, 2-18:1) [endoplasmic reticulum membrane] + CTP [endoplasmic reticulum membrane] + 3.1141e-05 prot_Q6CIR2 [cytoplasm] -> diphosphate [endoplasmic reticulum membrane] + CDP-diacylglycerol (1-18:0, 2-18:1) [endoplasmic reticulum membrane]
   Genes: CDS1 [Q6CIR2_KLULA]

437. PS synthase (1-18:0, 2-18:1), ER membrane (No1)
   CDP-diacylglycerol (1-18:0, 2-18:1) [endoplasmic reticulum membrane] + L-serine [endoplasmic reticulum membrane] + 8.547e-07 prot_Q6CKK6 [cytoplasm] -> H+ [endoplasmic reticulum membrane] + CMP [endoplasmic reticulum membrane] + phosphatidyl-L-serine (1-18:0, 2-18:1) [endoplasmic reticulum membrane]
   Genes: CHO1 [Q6CKK6_KLULA]

438. CDP-diacylglycerol synthase (1-18:0, 2-18:1), ER membrane (reversible) (No1)
   diphosphate [endoplasmic reticulum membrane] + CDP-diacylglycerol (1-18:0, 2-18:1) [endoplasmic reticulum membrane] + 3.1141e-05 prot_Q6CIR2 [cytoplasm] -> H+ [endoplasmic reticulum membrane] + phosphatidate (1-18:0, 2-18:1) [endoplasmic reticulum membrane] + CTP [endoplasmic reticulum membrane]
   Genes: CDS1 [Q6CIR2_KLULA]

439. DAG kinase (1-18:1, 2-18:1), ER membrane, EC 2.7.1.174
   diglyceride (1-18:1, 2-18:1) + CTP -> H+ + phosphatidate (1-18:1, 2-18:1) + CDP  (endoplasmic reticulum membrane)
   Genes: DGK1 [Q6CKR7_KLULA]

440. PA phosphatase (1-18:1, 2-18:1), ER membrane, EC 3.1.3.4
   H2O + phosphatidate (1-18:1, 2-18:1) -> phosphate + diglyceride (1-18:1, 2-18:1)  (endoplasmic reticulum membrane)
   Genes: PAH1 [Q6CRD9_KLULA]

441. ethanolaminephosphotransferase (1-18:1, 2-18:1), ER membrane, EC 2.7.8.1, 2.7.8.2
   diglyceride (1-18:1, 2-18:1) + CDP-ethanolamine -> H+ + CMP + phosphatidylethanolamine (1-18:1, 2-18:1)  (endoplasmic reticulum membrane)
   Genes: EPT1 [YHR123W]

442. PE methyltransferase (1-18:1, 2-18:1), ER membrane (arm)
   S-adenosyl-L-methionine + phosphatidylethanolamine (1-18:1, 2-18:1) -> pmet_r_2495  (endoplasmic reticulum membrane)
   Genes: CHO2 [CHO2_KLULA] or OPI3 [Q6CV75_KLULA]

443. PE methyltransferase (1-18:1, 2-18:1), ER membrane (No1)
   9.7012e-06 prot_Q6CJI9 [cytoplasm] + pmet_r_2495 [endoplasmic reticulum membrane] -> H+ [endoplasmic reticulum membrane] + S-adenosyl-L-homocysteine [endoplasmic reticulum membrane] + phosphatidyl-N-methylethanolamine (1-18:1, 2-18:1) [endoplasmic reticulum membrane]
   Genes: CHO2 [CHO2_KLULA]

444. phosphatidyl-N-methylethanolamine methyltransferase (1-18:1, 2-18:1), ER membrane (No1)
   S-adenosyl-L-methionine [endoplasmic reticulum membrane] + phosphatidyl-N-methylethanolamine (1-18:1, 2-18:1) [endoplasmic reticulum membrane] + 3.9683e-05 prot_Q6CV75 [cytoplasm] -> H+ [endoplasmic reticulum membrane] + S-adenosyl-L-homocysteine [endoplasmic reticulum membrane] + phosphatidyl-N,N-dimethylethanolamine (1-18:1, 2-18:1) [endoplasmic reticulum membrane]
   Genes: OPI3 [Q6CV75_KLULA]

445. phosphatidyl-N,N-dimethylethanolamine methyltransferase (1-18:1, 2-18:1), ER membrane (No1)
   S-adenosyl-L-methionine [endoplasmic reticulum membrane] + phosphatidyl-N,N-dimethylethanolamine (1-18:1, 2-18:1) [endoplasmic reticulum membrane] + 3.9683e-05 prot_Q6CV75 [cytoplasm] -> H+ [endoplasmic reticulum membrane] + S-adenosyl-L-homocysteine [endoplasmic reticulum membrane] + phosphatidylcholine (1-18:1, 2-18:1) [endoplasmic reticulum membrane]
   Genes: OPI3 [Q6CV75_KLULA]

446. PE methyltransferase (1-18:1, 2-18:1), ER membrane (No2)
   3.9683e-05 prot_Q6CV75 [cytoplasm] + pmet_r_2495 [endoplasmic reticulum membrane] -> H+ [endoplasmic reticulum membrane] + S-adenosyl-L-homocysteine [endoplasmic reticulum membrane] + phosphatidyl-N-methylethanolamine (1-18:1, 2-18:1) [endoplasmic reticulum membrane]
   Genes: OPI3 [Q6CV75_KLULA]

447. cholinephosphotransferase (1-18:1, 2-18:1), ER membrane, EC 2.7.8.1, 2.7.8.2
   diglyceride (1-18:1, 2-18:1) + CDP-choline -> H+ + CMP + phosphatidylcholine (1-18:1, 2-18:1)  (endoplasmic reticulum membrane)
   Genes: EPT1 [YHR123W] or CPT1 [Q6CIS5_KLULA]

448. CDP-diacylglycerol synthase (1-18:1, 2-18:1), ER membrane (No1)
   H+ [endoplasmic reticulum membrane] + phosphatidate (1-18:1, 2-18:1) [endoplasmic reticulum membrane] + CTP [endoplasmic reticulum membrane] + 3.1141e-05 prot_Q6CIR2 [cytoplasm] -> diphosphate [endoplasmic reticulum membrane] + CDP-diacylglycerol (1-18:1, 2-18:1) [endoplasmic reticulum membrane]
   Genes: CDS1 [Q6CIR2_KLULA]

449. PS synthase (1-18:1, 2-18:1), ER membrane (No1)
   CDP-diacylglycerol (1-18:1, 2-18:1) [endoplasmic reticulum membrane] + L-serine [endoplasmic reticulum membrane] + 8.547e-07 prot_Q6CKK6 [cytoplasm] -> H+ [endoplasmic reticulum membrane] + CMP [endoplasmic reticulum membrane] + phosphatidyl-L-serine (1-18:1, 2-18:1) [endoplasmic reticulum membrane]
   Genes: CHO1 [Q6CKK6_KLULA]

450. CDP-diacylglycerol synthase (1-18:1, 2-18:1), ER membrane (reversible) (No1)
   diphosphate [endoplasmic reticulum membrane] + CDP-diacylglycerol (1-18:1, 2-18:1) [endoplasmic reticulum membrane] + 3.1141e-05 prot_Q6CIR2 [cytoplasm] -> H+ [endoplasmic reticulum membrane] + phosphatidate (1-18:1, 2-18:1) [endoplasmic reticulum membrane] + CTP [endoplasmic reticulum membrane]
   Genes: CDS1 [Q6CIR2_KLULA]

451. ethanolaminephosphotransferase (1-16:1, 2-16:1), ER membrane, EC 2.7.8.1, 2.7.8.2
   diglyceride (1-16:1, 2-16:1) + CDP-ethanolamine -> H+ + CMP + phosphatidylethanolamine (1-16:1, 2-16:1)  (endoplasmic reticulum membrane)
   Genes: EPT1 [YHR123W]

452. PE methyltransferase (1-16:1, 2-16:1), ER membrane (arm)
   S-adenosyl-L-methionine + phosphatidylethanolamine (1-16:1, 2-16:1) -> pmet_r_2489  (endoplasmic reticulum membrane)
   Genes: CHO2 [CHO2_KLULA] or OPI3 [Q6CV75_KLULA]

453. PE methyltransferase (1-16:1, 2-16:1), ER membrane (No1)
   9.7012e-06 prot_Q6CJI9 [cytoplasm] + pmet_r_2489 [endoplasmic reticulum membrane] -> H+ [endoplasmic reticulum membrane] + S-adenosyl-L-homocysteine [endoplasmic reticulum membrane] + phosphatidyl-N-methylethanolamine (1-16:1, 2-16:1) [endoplasmic reticulum membrane]
   Genes: CHO2 [CHO2_KLULA]

454. phosphatidyl-N-methylethanolamine methyltransferase (1-16:1, 2-16:1), ER membrane (No1)
   S-adenosyl-L-methionine [endoplasmic reticulum membrane] + phosphatidyl-N-methylethanolamine (1-16:1, 2-16:1) [endoplasmic reticulum membrane] + 3.9683e-05 prot_Q6CV75 [cytoplasm] -> H+ [endoplasmic reticulum membrane] + S-adenosyl-L-homocysteine [endoplasmic reticulum membrane] + phosphatidyl-N,N-dimethylethanolamine (1-16:1, 2-16:1) [endoplasmic reticulum membrane]
   Genes: OPI3 [Q6CV75_KLULA]

455. phosphatidyl-N,N-dimethylethanolamine methyltransferase (1-16:1, 2-16:1), ER membrane (No1)
   S-adenosyl-L-methionine [endoplasmic reticulum membrane] + phosphatidyl-N,N-dimethylethanolamine (1-16:1, 2-16:1) [endoplasmic reticulum membrane] + 3.9683e-05 prot_Q6CV75 [cytoplasm] -> H+ [endoplasmic reticulum membrane] + S-adenosyl-L-homocysteine [endoplasmic reticulum membrane] + phosphatidylcholine (1-16:1, 2-16:1) [endoplasmic reticulum membrane]
   Genes: OPI3 [Q6CV75_KLULA]

456. PE methyltransferase (1-16:1, 2-16:1), ER membrane (No2)
   3.9683e-05 prot_Q6CV75 [cytoplasm] + pmet_r_2489 [endoplasmic reticulum membrane] -> H+ [endoplasmic reticulum membrane] + S-adenosyl-L-homocysteine [endoplasmic reticulum membrane] + phosphatidyl-N-methylethanolamine (1-16:1, 2-16:1) [endoplasmic reticulum membrane]
   Genes: OPI3 [Q6CV75_KLULA]

457. cholinephosphotransferase (1-16:1, 2-16:1), ER membrane, EC 2.7.8.1, 2.7.8.2
   diglyceride (1-16:1, 2-16:1) + CDP-choline -> H+ + CMP + phosphatidylcholine (1-16:1, 2-16:1)  (endoplasmic reticulum membrane)
   Genes: EPT1 [YHR123W] or CPT1 [Q6CIS5_KLULA]

458. 1-acyl-sn-glycerol-3-phosphate acyltransferase (1-16:1, 2-18:1), ER membrane (arm)
   oleoyl-CoA + 1-acyl-sn-glycerol 3-phosphate (16:1) -> pmet_r_2335  (endoplasmic reticulum membrane)
   Genes: SLC1 [Q6CPY5_KLULA] or ALE1 [Q6CJA4_KLULA]

459. 1-acyl-sn-glycerol-3-phosphate acyltransferase (1-16:1, 2-18:1), ER membrane (No1)
   0.0037037 prot_Q6CPY5 [cytoplasm] + pmet_r_2335 [endoplasmic reticulum membrane] -> CoA [endoplasmic reticulum membrane] + phosphatidate (1-16:1, 2-18:1) [endoplasmic reticulum membrane]
   Genes: SLC1 [Q6CPY5_KLULA]

460. 1-acyl-sn-glycerol-3-phosphate acyltransferase (1-16:1, 2-18:1), ER membrane (No2)
   0.0037037 prot_Q6CJA4 [cytoplasm] + pmet_r_2335 [endoplasmic reticulum membrane] -> CoA [endoplasmic reticulum membrane] + phosphatidate (1-16:1, 2-18:1) [endoplasmic reticulum membrane]
   Genes: ALE1 [Q6CJA4_KLULA]

461. glycerol-3-phosphate acyltransferase (18:1), ER membrane, EC 2.3.1.15, 2.3.1.42
   oleoyl-CoA + glycerol 3-phosphate -> CoA + 1-acyl-sn-glycerol 3-phosphate (18:1)  (endoplasmic reticulum membrane)
   Genes: GPT2 [YKR067W]

462. 1-acyl-sn-glycerol-3-phosphate acyltransferase (1-18:1, 2-16:1), ER membrane, EC 2.3.1.23, 2.3.1.51
   palmitoleoyl-CoA(4-) + 1-acyl-sn-glycerol 3-phosphate (18:1) -> CoA + phosphatidate (1-18:1, 2-16:1)  (endoplasmic reticulum membrane)
   Genes: ALE1 [Q6CJA4_KLULA]

463. 1-acyl-sn-glycerol-3-phosphate acyltransferase (1-18:1, 2-18:1), ER membrane (arm)
   oleoyl-CoA + 1-acyl-sn-glycerol 3-phosphate (18:1) -> pmet_r_2339  (endoplasmic reticulum membrane)
   Genes: SLC1 [Q6CPY5_KLULA] or ALE1 [Q6CJA4_KLULA]

464. 1-acyl-sn-glycerol-3-phosphate acyltransferase (1-18:1, 2-18:1), ER membrane (No1)
   0.0037037 prot_Q6CPY5 [cytoplasm] + pmet_r_2339 [endoplasmic reticulum membrane] -> CoA [endoplasmic reticulum membrane] + phosphatidate (1-18:1, 2-18:1) [endoplasmic reticulum membrane]
   Genes: SLC1 [Q6CPY5_KLULA]

465. 1-acyl-sn-glycerol-3-phosphate acyltransferase (1-18:1, 2-18:1), ER membrane (No2)
   0.0037037 prot_Q6CJA4 [cytoplasm] + pmet_r_2339 [endoplasmic reticulum membrane] -> CoA [endoplasmic reticulum membrane] + phosphatidate (1-18:1, 2-18:1) [endoplasmic reticulum membrane]
   Genes: ALE1 [Q6CJA4_KLULA]

466. dihydroxyacetone phosphate acyltransferase (16:1), ER membrane, EC 2.3.1.15, 2.3.1.42
   palmitoleoyl-CoA(4-) + dihydroxyacetone phosphate -> CoA + acylglycerone phosphate (16:1)  (endoplasmic reticulum membrane)
   Genes: SCT1 [Q6CJT4_KLULA] or GPT2 [YKR067W]

467. dihydroxyacetone phosphate acyltransferase (18:1), ER membrane, EC 2.3.1.15, 2.3.1.42
   oleoyl-CoA + dihydroxyacetone phosphate -> CoA + acylglycerone phosphate (18:1)  (endoplasmic reticulum membrane)
   Genes: GPT2 [YKR067W]

468. glycerol-3-phosphate acyltransferase (16:0), lipid particle, EC 2.3.1.15, 2.3.1.42
   glycerol 3-phosphate + palmitoyl-CoA -> CoA + 1-acyl-sn-glycerol 3-phosphate (16:0)  (lipid particle)
   Genes: GPT2 [YKR067W]

469. 1-acyl-sn-glycerol-3-phosphate acyltransferase (1-16:0, 2-18:1), lipid particle (arm)
   oleoyl-CoA + 1-acyl-sn-glycerol 3-phosphate (16:0) -> pmet_r_2340  (lipid particle)
   Genes: SLC1 [Q6CPY5_KLULA] or TGL4 [Q6CXK3_KLULA] or TGL5 [YOR081C]